Chlorocyclohexane and chlorobenzene degradation in Erwinia carotovora subsp. atroseptica (strain SCRI 1043 / ATCC BAA-672)
Subsystem of Path2Models BMID000000140980, a genome-scale metabolic model of Erwinia carotovora subsp. atroseptica (strain SCRI 1043 / ATCC BAA-672). It holds 7 reactions and 3 genes.
The model assigns no subsystems; reactions are grouped by the KEGG pathway of their KEGG reaction, so a group may be only a fragment of its pathway. Arrows are two-way because the pipeline did not curate directions.

1. 4-carboxymethylenebut-2-en-4-olide lactonohydrolase, EC 3.1.1.45
   H2O + trans-dienelactone ⇌ H(+) + maleylacetate  (intracellular)
   Genes: ECA0184 or MetaCyc_GJNB_185_MONOMER

2. 4-Carboxymethylenebut-2-en-4-olide lactonohydrolase, EC 3.1.1.45
   H2O + 4-carboxylatomethylenebut-2-en-4-olide ⇌ H(+) + maleylacetate  (intracellular)
   Genes: ECA0184 or MetaCyc_GJNB_185_MONOMER

3. Chloroacetic acid halidohydrolase, EC 3.8.1.10, 3.8.1.2, 3.8.1.3, 3.8.1.9
   H(+) + glycolate + Cl(-) ⇌ chloroacetate + H2O  (intracellular)
   Genes: ECA3957

4. 4-carboxymethylenebut-2-en-4-olide lactonohydrolase, EC 3.1.1.45
   H2O + 2,5-dichloro-trans-dienelactone ⇌ H(+) + 2,5-dichloro-4-oxohex-2-enedioate(2-)  (intracellular)
   Genes: ECA0184

5. R05511, EC 3.1.1.45
   H2O + cis-2-chloro-4-carboxylatomethylenebut-2-en-1,4-olide ⇌ H(+) + 2-chloromaleylacetate  (intracellular)
   Genes: ECA0184

6. Protoanemonin lactonohydrolase, EC 3.1.1.45
   H2O + protoanemonin ⇌ H(+) + cis-Acetylacrylate  (intracellular)
   Genes: ECA0184

7. 2,3,5-trichlorodienelactone lactonohydrolase, EC 3.1.1.45
   H2O + 2,3,5-Trichlorodienelactone ⇌ H(+) + 2,3,5-trichloromaleylacetic acid  (intracellular)
   Genes: ECA0184

Genes: ECA0184, MetaCyc_GJNB_185_MONOMER, ECA3957